Flagellar assembly - Legionella jordanis
KEGG pathway ljr02040
Organism: Legionella jordanis (Prokaryotes > Bacteria > other Gammaproteobacteria > Legionella)
Projected from a reference pathway through KEGG orthologs, so not all of it need apply to this organism.
Class: Cellular Processes > Cell motility

## Genes
fliE (NCTC11533_00916): flagellar hook-basal body complex protein FliE [K02408]
fliF (NCTC11533_00917): flagellar M-ring protein FliF [K02409]
fliG (NCTC11533_00918): flagellar motor switch protein FliG [K02410]
fliH (NCTC11533_00919): flagellar assembly protein FliH [K02411]
fliI (NCTC11533_00920): nucleotide binding protein FliI [K02412; EC 7.4.2.8]
fliJ (NCTC11533_00921): flagellar FliJ protein [K02413]
fliK (NCTC11533_01634): flagellar hook-length control protein FliK [K02414]
fliM (NCTC11533_00876): flagellar protein [K02416]
fliN (NCTC11533_00877): flagellar motor switch protein FliN [K02417]
fliO (NCTC11533_00878): flagellar assembly protein FliO [K02418]
fliP (NCTC11533_00879): flagellar biosynthetic protein FliP [K02419]
fliQ (NCTC11533_00880): flagellar biosynthetic protein FliQ [K02420]
fliR (NCTC11533_00881): flagellar biosynthetic protein FliR [K02421]
flhA (NCTC11533_00883): flagellar biosynthesis protein FlhA [K02400]
flhB_1 (NCTC11533_00882): flagellar biosynthetic protein FlhB [K02401]
flgA (NCTC11533_01685): flagella basal body P-ring formation protein FlgA [K02386]
flgB (NCTC11533_01118): flagellar basal-body rod protein FlgB [K02387]
flgC (NCTC11533_01119): flagellar basal-body rod protein FlgC [K02388]
flgD (NCTC11533_01120): flagellar basal-body rod modification protein FlgD [K02389]
flgE (NCTC11533_01121): flagellar hook protein FlgE [K02390]
flgF (NCTC11533_01122): flagellar basal-body rod protein FlgF [K02391]
flgG (NCTC11533_01123): flagellar basal-body rod protein FlgG [K02392]
flgH (NCTC11533_01124): flagellar L-ring protein FlgH [K02393]
flgI (NCTC11533_01125): flagellar P-ring protein (precursor) FlgI [K02394]
flgJ (NCTC11533_01126): muramidase, peptidoglycan hydrolase FlgJ [K02395]
flgK (NCTC11533_01127): flagellar hook-associated protein 1 FlgK [K02396]
flgL (NCTC11533_01128): flagellar hook-associated protein 3 FlgL [K02397]
psaB (NCTC11533_02775): sodium-type flagellar protein [K21218]
fliC (NCTC11533_01559): flagellin [K02406]
fliD (NCTC11533_01561): flagellar hook-associated protein 2 [K02407]
fliS (NCTC11533_01562): flagellar protein FliS [K02422]
motA_2 (NCTC11533_00888): chemotaxis protein MotA [K02556]
motA_3 (NCTC11533_02132): chemotaxis protein MotA [K02556]
motB_1 (NCTC11533_00889): flagellar motor protein MotB [K02557]
motB_2 (NCTC11533_02133): chemotaxis protein MotB [K02557]
flgM (NCTC11533_01686): negative regulator of flagellin synthesis FlgM [K02398]
NCTC11533_01687: flagella synthesis protein FlgN [K02399]
rpoD (NCTC11533_00422): RNA polymerase sigma 70 factor (RpoD) [K03086]
zraR (NCTC11533_01851): sigma54 specific transcriptional regulator, flagellar regulatory protein A [K10941]
rpoN (NCTC11533_00459): RNA polymerase sigma-54 factor (sigma-L) [K03092]
qseF (NCTC11533_00915): sigma 54-dependent response regulator [K10943]
fliA (NCTC11533_00886): flagellar biosynthesis sigma factor FliA [K02405]
